Organism: Celeribacter indicus. Proteins placed by automatic annotation (unreviewed entries).

Member: pyruvate, water dikinase (EC 2.7.9.2). Genes: P73_0468 (A0A0B5DNP5)
  pyruvate + ATP + H2O = phosphoenolpyruvate + AMP + phosphate + 2 H(+) [RHEA:11364]
Member: glucose-6-phosphate isomerase (EC 5.3.1.9). Genes: pgi (P73_2527, A0A0B5E4G8)
  alpha-D-glucose 6-phosphate = beta-D-fructose 6-phosphate [RHEA:11816]
Member: triose-phosphate isomerase (EC 5.3.1.1). Genes: tpiA (P73_2926, A0A0B5E3I9)
  D-glyceraldehyde 3-phosphate = dihydroxyacetone phosphate [RHEA:18585]
Member: phosphoenolpyruvate carboxykinase (ATP) (EC 4.1.1.49). Genes: pckA (P73_0614, A0A0B5DQC8)
  oxaloacetate + ATP = phosphoenolpyruvate + ADP + CO2 [RHEA:18617]
Member: pyruvate carboxylase (EC 6.4.1.1). Genes: P73_3225 (A0A0B5E3I1)
  hydrogencarbonate + pyruvate + ATP = oxaloacetate + ADP + phosphate + H(+) [RHEA:20844]

Pathway: gluconeogenesis (carbohydrate biosynthesis) in Celeribacter indicus.
